A KEGG organism pathway
Organism: Sulfurimonas aquatica (Prokaryotes > Bacteria > Campylobacterota > Sulfurimonas)
The steps and any description are KEGG's general ones. This genome's genes are matched to them by orthology.

Reaction sequence 1:
(1) Phosphatidate => CDP-diacylglycerol. CTP + Phosphatidate <=> Diphosphate + CDP-diacylglycerol (R01799, EC 2.7.7.41). Catalysed by phosphatidate cytidylyltransferase: GJV85_12530.
(2) CDP-diacylglycerol => Phosphatidylserine. CDP-diacylglycerol + L-Serine <=> CMP + Phosphatidylserine (R01800, EC 2.7.8.8). Catalysed by CDP-diacylglycerol---serine O-phosphatidyltransferase: GJV85_02660, GJV85_11215.
(3) Phosphatidylserine => Phosphatidylethanolamine. Phosphatidylserine <=> Phosphatidylethanolamine + CO2 (R02055, EC 4.1.1.65). Catalysed by phosphatidylserine decarboxylase: GJV85_06155, GJV85_10810.

Further reactions:
- 1,2-Diacyl-sn-glycerol => Phosphatidate. ATP + 1,2-Diacyl-sn-glycerol <=> ADP + Phosphatidate (R02240, EC 2.7.1.107). Catalysed by diacylglycerol kinase (ATP): GJV85_07090.
- Phosphatidylcholine => 1-Acyl-sn-glycero-3-phosphocholine. Phosphatidylcholine + H2O <=> 1-Acyl-sn-glycero-3-phosphocholine + Fatty acid (R01315, EC 3.1.1.4). Catalysed by phospholipase A1/A2: GJV85_00125, GJV85_05365.
- Phosphatidylcholine => 2-Acyl-sn-glycero-3-phosphocholine. Phosphatidylcholine + H2O <=> 2-Acyl-sn-glycero-3-phosphocholine + Fatty acid (R01316, EC 3.1.1.32). Catalysed by phospholipase A1/A2: GJV85_00125, GJV85_05365.
- sn-Glycerol 3-phosphate <=> Glycerone phosphate. sn-Glycerol 3-phosphate + NAD+ <=> Glycerone phosphate + NADH + H+ (R00842, EC 1.1.1.94). Catalysed by glycerol-3-phosphate dehydrogenase (NAD(P)+): GJV85_08260.
- 1-Acyl-sn-glycerol 3-phosphate => Phosphatidate. Phosphatidate + CoA <=> 1-Acyl-sn-glycerol 3-phosphate + Acyl-CoA (R02241, EC 2.3.1.51). Catalysed by 1-acyl-sn-glycerol-3-phosphate acyltransferase: GJV85_10060.
- sn-Glycerol 3-phosphate <=> Glycerone phosphate. sn-Glycerol 3-phosphate + NADP+ <=> Glycerone phosphate + NADPH + H+ (R00844, EC 1.1.1.94). Catalysed by glycerol-3-phosphate dehydrogenase (NAD(P)+): GJV85_08260.
- sn-Glycerol 3-phosphate => CDP-glycerol. CTP + sn-Glycerol 3-phosphate <=> Diphosphate + CDP-glycerol (R00856, EC 2.7.7.39). Catalysed by glycerol-3-phosphate cytidylyltransferase: GJV85_02655.
- sn-Glycerol 3-phosphate => 1-Acyl-sn-glycerol 3-phosphate. Acyl phosphate + sn-Glycerol 3-phosphate <=> 1-Acyl-sn-glycerol 3-phosphate + Orthophosphate (R12241, EC 2.3.1.275). Catalysed by acyl phosphate:glycerol-3-phosphate acyltransferase: plsY (GJV85_03890).
- Phosphatidylserine => 2-Acyl-sn-glycero-3-phosphoserine. Phosphatidylserine + H2O <=> 2-Acyl-sn-glycero-3-phosphoserine + Fatty acid (R04034, EC 3.1.1.32). Catalysed by phospholipase A1/A2: GJV85_00125, GJV85_05365.
- Phosphatidylethanolamine => 1-Acyl-sn-glycero-3-phosphoethanolamine. Phosphatidylethanolamine + H2O <=> 1-Acyl-sn-glycero-3-phosphoethanolamine + Fatty acid (R02053, EC 3.1.1.4). Catalysed by phospholipase A1/A2: GJV85_00125, GJV85_05365.
- Phosphatidylethanolamine => 2-Acyl-sn-glycero-3-phosphoethanolamine. Phosphatidylethanolamine + H2O <=> 2-Acyl-sn-glycero-3-phosphoethanolamine + Fatty acid (R02054, EC 3.1.1.32). Catalysed by phospholipase A1/A2: GJV85_00125, GJV85_05365.
- CDP-diacylglycerol => Phosphatidylglycerophosphate. CDP-diacylglycerol + sn-Glycerol 3-phosphate <=> CMP + Phosphatidylglycerophosphate (R01801, EC 2.7.8.5). Catalysed by CDP-diacylglycerol---glycerol-3-phosphate 3-phosphatidyltransferase: pgsA (GJV85_05625).
- Phosphatidylglycerophosphate => Phosphatidylglycerol. Phosphatidylglycerophosphate + H2O <=> Phosphatidylglycerol + Orthophosphate (R02029, EC 3.1.3.27). Catalysed by phosphatidylglycerophosphatase A: GJV85_04620.

Compounds on the reference map, across all species:
Acyl-CoA; L-Serine; Acetaldehyde; sn-Glycerol 3-phosphate; Glycerone phosphate; Choline; Phosphatidylcholine; Ethanolamine; CDP-diacylglycerol; CDP-choline; Phosphatidylglycerol; Ethanolamine phosphate; Phosphatidylethanolamine; Phosphatidate; CDP-glycerol; CDP-ethanolamine; Choline phosphate; sn-Glycerol 1-phosphate; 1,2-Diacyl-sn-glycerol; sn-Glycero-3-phosphocholine; 1-Acyl-sn-glycerol 3-phosphate; 1-Phosphatidyl-D-myo-inositol; N-Methylethanolamine phosphate; sn-Glycero-3-phosphoethanolamine; Phosphatidyl-N-methylethanolamine; Acetylcholine; Phosphatidylserine; Acylglycerone phosphate; 1-Acylglycerophosphoinositol; L-Serine-phosphoethanolamine; Phosphatidylglycerophosphate; 2-Acyl-sn-glycerol 3-phosphate; 1-Acyl-sn-glycero-3-phosphocholine; 2-Acyl-sn-glycero-3-phosphocholine; Phosphatidyl-N-dimethylethanolamine; 1-Acyl-sn-glycero-3-phosphoethanolamine; 3-(O-Geranylgeranyl)-sn-glycerol 1-phosphate; 2,3-Bis-(O-geranylgeranyl)-sn-glycerol 1-phosphate; 2-Acyl-sn-glycero-3-phosphoethanolamine; 2-Acyl-sn-glycero-3-phosphoserine; Aminoacyl-phosphatidylglycerol; Cardiolipin; Triethanolamine; Diethanolamine; Phosphodimethylethanolamine; CDP-2,3-bis-(O-geranylgeranyl)-sn-glycerol; 1-Acyl-sn-glycero-3-phosphoserine; 1-Acyl-sn-glycero-3-phosphoglycerol; Monolysocardiolipin; Diacylglycerylhomoserine; Diacylglyceryl-N,N,N-trimethylhomoserine; 2,3-Bis-(O-geranylgeranyl)-sn-glycero-1-phospho-L-serine; 2,3-Bis-(O-phytanyl)-sn-glycerol 1-phosphate; Heptaprenylglyceryl phosphate; Heptaprenylglycerol; Diacetylheptaprenylglycerol

The pathway described above: Glycerophospholipid metabolism - Sulfurimonas aquatica
KEGG pathway saqt00564
Class: Metabolism > Lipid metabolism

Modules complete in this genome:
- Phosphatidylethanolamine (PE) biosynthesis, PA => PS => PE (M00093)

Related pathways:
- Glycolysis / Gluconeogenesis; Glycine, serine and threonine metabolism; Glycerolipid metabolism; Ether lipid metabolism; Pyruvate metabolism
